Organism: Panacibacter ginsenosidivorans. Proteins placed by automatic annotation (unreviewed entries).

Sub-pathway: L-histidine from 5-phospho-alpha-D-ribose 1-diphosphate
Step 1 of 9: ATP phosphoribosyltransferase (EC 2.4.2.17). Genes: hisG (FRZ67_22480, A0A5B8VF44)
  1-(5-phospho-beta-D-ribosyl)-ATP + diphosphate = 5-phospho-alpha-D-ribose 1-diphosphate + ATP [RHEA:18473]
Step 3 of 9: phosphoribosyl-AMP cyclohydrolase (EC 3.5.4.19); phosphoribosyl-ATP diphosphatase (EC 3.6.1.31). Genes: hisI (FRZ67_22005, A0A5B8VFF8)
  1-(5-phospho-beta-D-ribosyl)-5'-AMP + H2O = 1-(5-phospho-beta-D-ribosyl)-5-[(5-phospho-beta-D-ribosylamino)methylideneamino]imidazole-4-carboxamide [RHEA:20049]
  1-(5-phospho-beta-D-ribosyl)-ATP + H2O = 1-(5-phospho-beta-D-ribosyl)-5'-AMP + diphosphate + H(+) [RHEA:22828]
Step 4 of 9: 1-(5-phosphoribosyl)-5-[(5-phosphoribosylamino)methylideneamino]imidazole-4-carboxamide isomerase (EC 5.3.1.16). Genes: hisA (FRZ67_02430, A0A5B8V3W8)
  1-(5-phospho-beta-D-ribosyl)-5-[(5-phospho-beta-D-ribosylamino)methylideneamino]imidazole-4-carboxamide = 5-[(5-phospho-1-deoxy-D-ribulos-1-ylimino)methylamino]-1-(5-phospho-beta-D-ribosyl)imidazole-4-carboxamide [RHEA:15469]
Step 5 of 9: imidazole glycerol-phosphate synthase (EC 4.3.2.10). Genes: hisF (FRZ67_02435, A0A5B8V4W4)
  5-[(5-phospho-1-deoxy-D-ribulos-1-ylimino)methylamino]-1-(5-phospho-beta-D-ribosyl)imidazole-4-carboxamide + L-glutamine = D-erythro-1-(imidazol-4-yl)glycerol 3-phosphate + 5-amino-1-(5-phospho-beta-D-ribosyl)imidazole-4-carboxamide + L-glutamate + H(+) [RHEA:24793]
Step 5 of 9: imidazole glycerol-phosphate synthase (EC 4.3.2.10); glutaminase (EC 3.5.1.2). Genes: hisH (FRZ67_02420, A0A5B8V584)
  5-[(5-phospho-1-deoxy-D-ribulos-1-ylimino)methylamino]-1-(5-phospho-beta-D-ribosyl)imidazole-4-carboxamide + L-glutamine = D-erythro-1-(imidazol-4-yl)glycerol 3-phosphate + 5-amino-1-(5-phospho-beta-D-ribosyl)imidazole-4-carboxamide + L-glutamate + H(+) [RHEA:24793]
  L-glutamine + H2O = L-glutamate + NH4(+) [RHEA:15889]
Step 6 of 9: imidazoleglycerol-phosphate dehydratase (EC 4.2.1.19); histidinol-phosphatase (EC 3.1.3.15). Genes: hisB (FRZ67_22505, A0A5B8VFP0)
  D-erythro-1-(imidazol-4-yl)glycerol 3-phosphate = 3-(imidazol-4-yl)-2-oxopropyl phosphate + H2O [RHEA:11040]
  L-histidinol phosphate + H2O = L-histidinol + phosphate [RHEA:14465]
Step 7 of 9: histidinol-phosphate transaminase (EC 2.6.1.9). Genes: hisC (FRZ67_22490, A0A5B8VH94)
  L-histidinol phosphate + 2-oxoglutarate = 3-(imidazol-4-yl)-2-oxopropyl phosphate + L-glutamate [RHEA:23744]
Step 9 of 9: histidinol dehydrogenase (EC 1.1.1.23). Genes: hisD (FRZ67_22485, A0A5B8VES5)
  L-histidinol + 2 NAD(+) + H2O = L-histidine + 2 NADH + 3 H(+) [RHEA:20641]

Pathway: L-histidine biosynthesis (amino-acid biosynthesis) in Panacibacter ginsenosidivorans.
